Organism: Chryseobacterium koreense CCUG 49689. Proteins placed by automatic annotation (unreviewed entries).

Member: starch synthase (EC 2.4.1.21). Genes: glgA (ACM44_13170, A0A0J7IWS6)
  [(1->4)-alpha-D-glucosyl](n) + ADP-alpha-D-glucose = [(1->4)-alpha-D-glucosyl](n+1) + ADP + H(+) [RHEA:18189]

Pathway: glycogen biosynthesis (glycan biosynthesis) in Chryseobacterium koreense CCUG 49689.
